Organism: Corymbia citriodora

Inferred computationally, by protein orthology, from the curated rice pathway; names of forms and residue numbers follow that pathway's proteins.

Steps:

Step 1. Homoserine O-acetyltransferase
Reaction: homoserine + Ac-CoA → O-acetyl-L-homoserine + CoA-SH
Compartment: cytosol
Enzyme or catalyst: Homologues of hydrolase (LOC_OS02G47780.1), homoserine O-acetyltransferase activity (EC 2.3.1.31)
Where:
  homoserine = L-homoserine
  Ac-CoA = acetyl-CoA(4-)
  CoA-SH = coenzyme A(4-)
  Homologues of hydrolase (LOC_OS02G47780.1) = any of gene-BT93_H1097, gene-BT93_C1259, gene-BT93_B1281, gene-BT93_B1277, gene-BT93_B1279, gene-BT93_G0965, gene-BT93_B1282, gene-BT93_B1278, gene-BT93_B1271, gene-BT93_L1000, gene-BT93_B1283

Genes (11): gene-BT93_B1271, gene-BT93_B1277, gene-BT93_B1278, gene-BT93_B1279, gene-BT93_B1281, gene-BT93_B1282, gene-BT93_B1283, gene-BT93_C1259, gene-BT93_G0965, gene-BT93_H1097, gene-BT93_L1000

These steps make up the pathway: Homocysteine biosynthesis
Plant Reactome R-CCI-1119450; GO: obsolete homocysteine biosynthetic process (GO:0071268)

Parent pathway: Amino acid biosynthesis